MapMan bin: Redox homeostasis > thiol-based redox regulation > methionine sulfoxide reductase activities
Species: Physcomitrium patens
Database: MapMan bin assignment (PLAZA 5.0)
Identifier: 10.4.4
Parent bin: Redox homeostasis > thiol-based redox regulation
Child terms with annotated genes: Redox homeostasis > thiol-based redox regulation > methionine sulfoxide reductase activities > methionine S-enantiomer sulfoxide reductase (MsrA) (4); Redox homeostasis > thiol-based redox regulation > methionine sulfoxide reductase activities > methionine R-enantiomer sulfoxide reductase (MsrB) (3)

Redox homeostasis > thiol-based redox regulation > methionine sulfoxide reductase activities > methionine S-enantiomer sulfoxide reductase (MsrA) (4):
- LOC112278212 (peptide methionine sulfoxide reductase A4, chloroplastic)
- LOC112284744 (peptide methionine sulfoxide reductase A3)
- LOC112287788 (uncharacterized LOC112287788)
- LOC112289116 (peptide methionine sulfoxide reductase A3)

Redox homeostasis > thiol-based redox regulation > methionine sulfoxide reductase activities > methionine R-enantiomer sulfoxide reductase (MsrB) (3):
- LOC112283983 (peptide methionine sulfoxide reductase B1, chloroplastic)
- LOC112278376 (peptide methionine sulfoxide reductase B5)
- LOC112293136 (peptide methionine sulfoxide reductase B5)
